CTP biosynthesis via de novo pathway in Fusarium albosuccineum

Class: Pyrimidine metabolism. Proteins placed by automatic annotation (unreviewed entries).

Sub-pathway: CTP from UDP
Step 2 of 2: CTP synthase (glutamine hydrolyzing) (EC 6.3.4.2). Genes: FALBO_14717 (A0A8H4L007), FALBO_16848 (A0A8H4P4M4)
  UTP + L-glutamine + ATP + H2O = CTP + L-glutamate + ADP + phosphate + 2 H(+) [RHEA:26426]
